AMP biosynthesis via de novo pathway in Flavobacterium alvei

Class: Purine metabolism. Proteins placed by automatic annotation (unreviewed entries).

Sub-pathway: AMP from IMP
Step 1 of 2: adenylosuccinate synthase (EC 6.3.4.4). Genes: purA (C3L50_00915, A0A2S5AEX3)
  IMP + L-aspartate + GTP = N(6)-(1,2-dicarboxyethyl)-AMP + GDP + phosphate + 2 H(+) [RHEA:15753]
Step 2 of 2: adenylosuccinate lyase (EC 4.3.2.2). Genes: C3L50_10560 (A0A2S5AAI8)
  (2S)-2-[5-amino-1-(5-phospho-beta-D-ribosyl)imidazole-4-carboxamido]succinate = 5-amino-1-(5-phospho-beta-D-ribosyl)imidazole-4-carboxamide + fumarate [RHEA:23920]
  N(6)-(1,2-dicarboxyethyl)-AMP = fumarate + AMP [RHEA:16853]
